MapMan bin: Protein biosynthesis > translation elongation
Species: Trochodendron aralioides
Database: MapMan bin assignment (PLAZA 5.0)
Identifier: 17.5
Parent bin: Protein biosynthesis
Child terms with annotated genes: Protein biosynthesis > translation elongation > eEF1 aminoacyl-tRNA binding factor activity (14); Protein biosynthesis > translation elongation > eEF2 mRNA-translocation factor activity (14); Protein biosynthesis > translation elongation > eEF5 poly-P/G elongation factor activity (8)

Protein biosynthesis > translation elongation > eEF1 aminoacyl-tRNA binding factor activity (14):
TAR369G0065, TAR369G1049, TAR371G1051, TAR376G0511, TAR376G0561, TAR622G1115, TAR623G1230, TAR623G1682, TAR628G1088, TAR628G1395, TAR629G0582, TAR633G1484, TAR633G1875, TAR636G2886

Protein biosynthesis > translation elongation > eEF2 mRNA-translocation factor activity (14):
- TAR629G1591
- TAR626G1443
- TAR628G0140
- TAR623G1045
- TAR365G0588
- TAR381G1315
- TAR369G1041
- TAR622G0998
- TAR622G1114
- TAR627G0730
- TAR623G0620
- TAR362G0145
- TAR628G0377
- TAR628G0822

Protein biosynthesis > translation elongation > eEF5 poly-P/G elongation factor activity (8):
TAR383G0110, TAR636G3311, TAR365G0062, TAR626G1501, TAR636G0014, TAR622G0349, TAR371G1062, TAR374G0702
